L-citrulline biosynthesis

Organism: Dioscorea rotundata
Source: DrotundataCyc enzyme list, placed on PMN pathways by enzyme name (computationally predicted pathway/genome database)

Steps:
1. L-glutamine + H2O => L-glutamate + ammonia + H+ (EC 3.5.1.38, 3.5.1.2; GLUTAMIN-RXN)
   enzyme: glutaminase, encoded by DRNTG_00685
2. L-glutamate + ATP => γ-L-glutamyl 5-phosphate + ADP (EC 2.7.2.11; GLUTKIN-RXN)
   enzyme: glutamate 5-kinase, encoded by DRNTG_09057, DRNTG_12506, DRNTG_00050
3. γ-L-glutamyl 5-phosphate + NADPH + H+ => L-glutamate 5-semialdehyde + phosphate + NADP+ (EC 1.2.1.41; GLUTSEMIALDEHYDROG-RXN)
   enzyme: glutamate-5-semialdehyde dehydrogenase, encoded by DRNTG_09057, DRNTG_12506, DRNTG_00050
4. an electron-transfer quinone + L-proline [in] => an electron-transfer quinol + H+ [in] + (S)-1-pyrroline-5-carboxylate [in] (EC 1.5.5.2; RXN-14903; location: inner membrane (sensu Gram-negative Bacteria))
   enzyme: proline dehydrogenase, encoded by DRNTG_20258, DRNTG_04303, DRNTG_07523
5. H+ + H2O + (S)-1-pyrroline-5-carboxylate <=> L-glutamate 5-semialdehyde (SPONTPRO-RXN; spontaneous)
6. L-glutamate + L-glutamate 5-semialdehyde => L-ornithine + 2-oxoglutarate (EC 2.6.1.13; ORNITHINE-GLU-AMINOTRANSFERASE-RXN)
   enzyme: ornithine aminotransferase, encoded by DRNTG_12140
   follows step 3
7. H2O + L-arginine => urea + L-ornithine (EC 3.5.3.1; ARGINASE-RXN)
   enzyme: arginase, encoded by DRNTG_33329
8. L-ornithine + carbamoyl phosphate <=> H+ + L-citrulline + phosphate (EC 2.1.3.3; ORNCARBAMTRANSFER-RXN)
   enzyme: ornithine carbamoyltransferase, encoded by DRNTG_10634
   follows step 6

Genes (10): DRNTG_00685, DRNTG_09057, DRNTG_12506, DRNTG_00050, DRNTG_20258, DRNTG_04303, DRNTG_07523, DRNTG_12140, DRNTG_33329, DRNTG_10634

Identifier: CITRULBIO-PWY
Pathway class: L-citrulline Biosynthesis
Linked pathways: L-proline -> L-proline biosynthesis I; L-glutamine -> L-glutamine biosynthesis I
Evidence in the reference record: computational

Summary (from the reference record of this pathway):
General Information: L-citrulline is a non-standard amino acid that is not normally incorporated into proteins during protein synthesis. The name citrulline was coined in 1930 from Citrullus lanatus var lanatus, the Latin name of the watermelon, from which it was first isolated. Citrulline might be an import metabolite involved in the shuttling of nitrogen between the mitochondrion and chloroplast. The existence of an ornithine-citrulline shuttle has been speculated. This shuttle would allow the safe transport of the toxic metabolite ammonia in the form of amino acids. The ornithine-citrulline shuttle also provides a means for the transport of carbon dioxide from mitochondria to plastids [PMID 16143558]. L-ornithine is an important precursor in the biosynthesis of polyamines. Note on the pathway's relevance in Arabidopsis: To the best of our knowledge, the pathway presented here has not been confirmed although all the steps of which it is composed have enzymes associated to them (experimentally demonstrated or not). For this reason, we have kept this pathway in the database until further evidence proves or disprove its existence. In plants, the conversion of L-glutamate to L-glutamate-5-semialdehyde is catalyzed by a bifunctional enzyme, δ1-pyrroline-5-carboxylate synthetase, that has both γ-glutamyl kinase and γ-glutamyl phosphate reductase activities [PMID 9223347].
